A KEGG organism pathway
Organism: Massilia endophytica (Prokaryotes > Bacteria > Betaproteobacteria > Massilia)
Genes are placed on KEGG's reference pathway by orthology. The organism may not use every step.

[Reactions]
* L-Aspartate => 4-Phospho-L-aspartate. ATP + L-Aspartate <=> ADP + 4-Phospho-L-aspartate (R00480, EC 2.7.2.4). Catalysed by aspartate kinase: LSQ66_06690.
* Sulfate => Adenylyl sulfate. ATP + Sulfate <=> Diphosphate + Adenylyl sulfate (R00529, EC 2.7.7.4). Catalysed by sulfate adenylyltransferase subunit 1: LSQ66_04250; sulfate adenylyltransferase subunit 2: cysD (LSQ66_04255).
* Pyruvate + L-Aspartate 4-semialdehyde => (2S,4S)-4-Hydroxy-2,3,4,5-tetrahydrodipicolinate. L-Aspartate 4-semialdehyde + Pyruvate <=> (2S,4S)-4-Hydroxy-2,3,4,5-tetrahydrodipicolinate + H2O (R10147, EC 4.3.3.7). Catalysed by 4-hydroxy-tetrahydrodipicolinate synthase: dapA (LSQ66_15125).
* (2S,4S)-4-Hydroxy-2,3,4,5-tetrahydrodipicolinate => 2,3,4,5-Tetrahydrodipicolinate. 2,3,4,5-Tetrahydrodipicolinate + NAD+ + H2O <=> (2S,4S)-4-Hydroxy-2,3,4,5-tetrahydrodipicolinate + NADH + H+ (R04198, EC 1.17.1.8). Catalysed by 4-hydroxy-tetrahydrodipicolinate reductase: dapB (LSQ66_19540).
* (2S,4S)-4-Hydroxy-2,3,4,5-tetrahydrodipicolinate => 2,3,4,5-Tetrahydrodipicolinate. 2,3,4,5-Tetrahydrodipicolinate + NADP+ + H2O <=> (2S,4S)-4-Hydroxy-2,3,4,5-tetrahydrodipicolinate + NADPH + H+ (R04199, EC 1.17.1.8). Catalysed by 4-hydroxy-tetrahydrodipicolinate reductase: dapB.

[Other genes on the map]
* asd (LSQ66_14660): aspartate-semialdehyde dehydrogenase [K00133; EC 1.2.1.11]

This pathway is Monobactam biosynthesis - Massilia endophytica.
KEGG pathway meny00261
Class: Metabolism > Biosynthesis of other secondary metabolites
